# C5-Branched dibasic acid metabolism - Pseudomonas xantholysinigenes
KEGG pathway pxn00660
Organism: Pseudomonas xantholysinigenes (Prokaryotes > Bacteria > other Gammaproteobacteria > Pseudomonas)
Projected from a reference pathway through KEGG orthologs, so not all of it need apply to this organism.
Class: Metabolism > Carbohydrate metabolism

Isoleucine biosynthesis, pyruvate => 2-oxobutanoate (module M00535, partly present):
(1) Pyruvate => (R)-2-Methylmalate. Reaction R07399. No gene is listed for this step.
(2) (R)-2-Methylmalate <=> 2-Methylmaleate. (R)-2-Methylmalate <=> 2-Methylmaleate + H2O (R03896, EC 4.2.1.35). Catalysed by 3-isopropylmalate/(R)-2-methylmalate dehydratase large subunit: leuC (HU772_007705); 3-isopropylmalate/(R)-2-methylmalate dehydratase small subunit: leuD (HU772_007710).
(3) 2-Methylmaleate <=> D-erythro-3-Methylmalate. 2-Methylmaleate + H2O <=> D-erythro-3-Methylmalate (R03898, EC 4.2.1.35). Catalysed by 3-isopropylmalate/(R)-2-methylmalate dehydratase large subunit: leuC; 3-isopropylmalate/(R)-2-methylmalate dehydratase small subunit: leuD.
(4) D-erythro-3-Methylmalate <=> 2-Oxobutanoate. 2-Oxobutanoate + CO2 + NADH + H+ <=> D-erythro-3-Methylmalate + NAD+ (R00994, EC 1.1.1.85). Catalysed by 3-isopropylmalate dehydrogenase: leuB (HU772_007715).

Further reactions:
- Pyruvate => (S)-2-Acetolactate. (S)-2-Acetolactate + CO2 <=> 2 Pyruvate (R00226, EC 2.2.1.6). Catalysed by acetolactate synthase I/II/III large subunit: HU772_006010, HU772_003685, HU772_005185; acetolactate synthase I/III small subunit: ilvN (HU772_003690).
- L-threo-3-Methylaspartate <=> L-Glutamate (R00262, EC 5.4.99.1). Catalysed by methylaspartate mutase sigma subunit: HU772_021530; methylaspartate mutase epsilon subunit: HU772_021535.
- Itaconate <=> Itaconyl-CoA. ATP + Itaconate + CoA <=> ADP + Orthophosphate + Itaconyl-CoA (R02404, EC 6.2.1.5). Catalysed by succinyl-CoA synthetase alpha subunit: sucD (HU772_016350); succinyl-CoA synthetase beta subunit: sucC (HU772_016355).

Compounds on the reference map, across all species:
Pyruvate; Acetyl-CoA; L-Glutamate; 2-Oxoglutarate; Acetate; Glyoxylate; Propanoyl-CoA; 2-Oxobutanoate; cis-Aconitate; Itaconate; Itaconyl-CoA; 4-Methylene-L-glutamate; (R)-Acetoin; (3S)-Citramalyl-CoA; 4-Methylene-L-glutamine; Mesaconate; 2-Methylmaleate; trans-Aconitate; (R)-2-Methylmalate; (S)-2-Methylmalate; 2-Hydroxyglutarate; Propanoyl phosphate; L-threo-3-Methylaspartate; (S)-2-Acetolactate; L-erythro-3-Methylmalyl-CoA; 2-Methylfumaryl-CoA; L-threo-3-Methylmalate; Methyloxaloacetate; D-threo-3-Methylmalate; D-erythro-3-Methylmalate; Parapyruvate; 4-Hydroxy-4-methylglutamate; 4-Methylene-2-oxoglutarate; 4-Methyl-L-glutamate; 2-Hydroxyparaconate

Related pathways:
- Glycolysis / Gluconeogenesis; Citrate cycle (TCA cycle); Alanine, aspartate and glutamate metabolism; Valine, leucine and isoleucine biosynthesis; Pyruvate metabolism; Propanoate metabolism; Nicotinate and nicotinamide metabolism
